MapMan bin: Cell division > cell cycle organisation > sister chromatid separation > spindle assembly checkpoint machinery > checkpoint protein (MAD2)
Species: Manihot esculenta
Database: MapMan bin assignment (MapMan store resource 540)
Identifier: 13.2.5.5.4
Parent bin: Cell division > cell cycle organisation > sister chromatid separation > spindle assembly checkpoint machinery

Genes assigned to this bin (2):
- LOC110628877 (mitotic spindle checkpoint protein MAD2)
- LOC110629895 (mitotic spindle checkpoint protein MAD2)
